Organism: Liquorilactobacillus cacaonum DSM 21116. Proteins placed by automatic annotation (unreviewed entries).

Sub-pathway: 5,6,7,8-tetrahydrofolate from 7,8-dihydrofolate
Step 1 of 1: dihydrofolate reductase (EC 1.5.1.3). Genes: FC80_GL000980 (A0A0R2CH91)
  (6S)-5,6,7,8-tetrahydrofolate + NADP(+) = 7,8-dihydrofolate + NADPH + H(+) [RHEA:15009]

Pathway: tetrahydrofolate biosynthesis (cofactor biosynthesis) in Liquorilactobacillus cacaonum DSM 21116.
